# Chlorocyclohexane and chlorobenzene degradation - Staphylococcus lloydii
KEGG pathway sllo00361
Organism: Staphylococcus lloydii (Prokaryotes > Bacteria > Bacilli > Staphylococcus)
Genes are placed on KEGG's reference pathway by orthology. The organism may not use every step.
Class: Metabolism > Xenobiotics biodegradation and metabolism

Reactions
- Chloroacetic acid => Glycolate. Chloroacetic acid + H2O <=> Glycolate + Hydrochloric acid (R05287, EC 3.8.1.2). Catalysed by 2-haloacid dehalogenase: ISP08_02355.
- 4-Chlorocatechol => 5-Chloro-2-hydroxymuconic semialdehyde. 4-Chlorocatechol + Oxygen <=> 5-Chloro-2-hydroxymuconic semialdehyde (R05406, EC 1.13.11.2). Catalysed by catechol 2,3-dioxygenase: ISP08_02425.
